Lysine biosynthesis in Coprothermobacter proteolyticus DSM 5265

Genome GCF_000020945.1 (Other_Bacteria); 5 of 12 orthologous groups present.

- MetL1, Aspartate kinase (COG0527; EC 2.7.2.4): COPRO5265_RS00065 (WP_012544194.1, 449 aa)
- Asd, Aspartate-semialdehyde dehydrogenase (COG0136; EC 1.2.1.11): COPRO5265_RS00085 (WP_012543889.1, 344 aa)
- DapA, 4-hydroxy-tetrahydrodipicolinate synthase (COG0329; EC 4.3.3.7): COPRO5265_RS05585 (WP_143708115.1, 294 aa)
- AbgB, N-acetyldiaminopimelate deacetylase (COG1473; EC 3.5.1.47): COPRO5265_RS06375 (WP_012544555.1, 385 aa)
- ARO8, 2-aminoadipate aminotransferase (COG1167; EC 2.6.1.39): COPRO5265_RS02550 (WP_012543646.1, 406 aa)
Not found in this genome: DapB (COG0289), DapD (COG2171), DapF (COG0253), LysA (COG0019), LysX (COG0189), Lys2b (COG3320), Saccharopine reductase (COG1748)
